Pathway: Bacterial secretion system - Myxococcus sp. MxC21-1
KEGG pathway myx03070
Organism: Myxococcus sp. MxC21-1 (Prokaryotes > Bacteria > Myxococcota > Myxococcus)
Genes are placed on KEGG's reference pathway by orthology. The organism may not use every step.
Class: Environmental Information Processing > Membrane transport

Gram-negative bacteria secrete a wide range of proteins whose functions include biogenesis of organelles, such as pilli and flagella, nutrient acquisition, virulence, and efflux of drugs and other toxins. Six distinct secretion systems have been shown to mediate protein export through the inner and outer membranes of Gram-negative bacteria. These pathways are highly conserved throughout the Gram-negative bacterial species. In Gram-positive bacteria, secreted proteins are commonly translocated across the single membrane by the Sec pathway or the two-arginine (Tat) pathway.

Genes
  QEG98_20000: TolC family protein [K12340]
  QEG98_20880: TolC family protein [K12340]
  QEG98_22285: TolC family protein [K12340]
  QEG98_22410: TolC family protein [K12340]
  QEG98_27290: TolC family protein [K12340]
  QEG98_36195: TolC family protein [K12340]
  QEG98_40490: TolC family protein [K12340]
  QEG98_12900: type III secretion protein [K03222]
  QEG98_31025: flagellar M-ring protein FliF [K03222]
  sctR (QEG98_12950): type III secretion system export apparatus subunit SctR [K03226]
  sctR (QEG98_31005): type III secretion system export apparatus subunit SctR [K03226]
  QEG98_30995: flagellar biosynthetic protein FliR [K03228]
  QEG98_30990: EscU/YscU/HrcU family type III secretion system export apparatus switch protein [K03229]
  sctV (QEG98_13025): type III secretion system export apparatus subunit SctV [K03230]
  QEG98_30985: flagellar biosynthesis protein FlhA [K03230]
  sctN (QEG98_12915): type III secretion system ATPase SctN [K03224; EC 7.4.2.8]
  sctQ (QEG98_31015): type III secretion system cytoplasmic ring protein SctQ [K03225]
  QEG98_12910: FliH/SctL family protein [K03223]
  gspC (QEG98_12300): type II secretion system protein GspC [K02452]
  gspC (QEG98_13290): type II secretion system protein GspC [K02452]
  gspF (QEG98_13270): type II secretion system inner membrane protein GspF [K02455]
  QEG98_13255: type II secretion system protein GspG [K02456]
  gspG (QEG98_13260): type II secretion system major pseudopilin GspG [K02456]
  gspG (QEG98_20440): type II secretion system major pseudopilin GspG [K02456]
  QEG98_41355: type II secretion system protein GspG [K02456]
  QEG98_13250: prepilin-type N-terminal cleavage/methylation domain-containing protein [K02457]
  QEG98_13245: prepilin-type N-terminal cleavage/methylation domain-containing protein [K02458]
  QEG98_13240: type II secretion system protein GspJ [K02459]
  QEG98_13235: type II secretion system protein GspK [K02460]
  pilM (QEG98_13230): pilus assembly protein PilM [K02461]
  gspM (QEG98_13225): type II secretion system protein GspM [K02462]
  gspE (QEG98_13275): type II secretion system ATPase GspE [K02454; EC 7.4.2.8]
  QEG98_40150: GspE/PulE family protein [K02454; EC 7.4.2.8]
  secD (QEG98_25340): protein translocase subunit SecD [K03072]
  secF (QEG98_25335): protein translocase subunit SecF [K03074]
  secE (QEG98_16435): preprotein translocase subunit SecE [K03073]
  secG (QEG98_15030): preprotein translocase subunit SecG [K03075]
  secY (QEG98_17800): preprotein translocase subunit SecY [K03076]
  yajC (QEG98_25345): preprotein translocase subunit YajC [K03210]
  yidC (QEG98_41895): membrane protein insertase YidC [K03217]
  secA (QEG98_29395): preprotein translocase subunit SecA [K03070; EC 7.4.2.8]
  ftsY (QEG98_31515): signal recognition particle-docking protein FtsY [K03110]
  ffh (QEG98_26350): signal recognition particle protein [K03106; EC 3.6.5.4]
  tatA (QEG98_15805): twin-arginine translocase TatA/TatE family subunit [K03116]
  QEG98_31935: twin-arginine translocase TatA/TatE family subunit [K03116]
  QEG98_32460: twin-arginine translocase TatA/TatE family subunit [K03116]
  tatC (QEG98_32450): twin-arginine translocase subunit TatC [K03118]
  tssI (QEG98_25915): type VI secretion system tip protein TssI/VgrG [K11904]
  tssI (QEG98_30580): type VI secretion system tip protein TssI/VgrG [K11904]
  tssD (QEG98_25960): type VI secretion system tube protein TssD [K11903]
  tssJ (QEG98_25920): type VI secretion system lipoprotein TssJ [K11906]
  tssM (QEG98_25935): type VI secretion system membrane subunit TssM [K11891]
  QEG98_25930: DotU family type IV/VI secretion system protein [K11892]
  tssH (QEG98_25980): type VI secretion system ATPase TssH [K11907]
